Riboflavin biosynthesis in Hydrogenophaga aromaticivorans

Class: Cofactor biosynthesis. Proteins placed by automatic annotation (unreviewed entries).

Sub-pathway: 2-hydroxy-3-oxobutyl phosphate from D-ribulose 5-phosphate
Step 1 of 1: 3,4-dihydroxy-2-butanone-4-phosphate synthase (EC 4.1.99.12). Genes: ribB (F3K02_09390, A0A7Y8GW18)
  D-ribulose 5-phosphate = (2S)-2-hydroxy-3-oxobutyl phosphate + formate + H(+) [RHEA:18457]

Sub-pathway: 5-amino-6-(D-ribitylamino)uracil from GTP
Step 2 of 4: diaminohydroxyphosphoribosylaminopyrimidine deaminase (EC 3.5.4.26); 5-amino-6-(5-phosphoribosylamino)uracil reductase (EC 1.1.1.193). Genes: ribD (F3K02_09380, A0A7Y8GV62)
  2,5-diamino-6-hydroxy-4-(5-phosphoribosylamino)-pyrimidine + H2O + H(+) = 5-amino-6-(5-phospho-D-ribosylamino)uracil + NH4(+) [RHEA:21868]
  5-amino-6-(5-phospho-D-ribitylamino)uracil + NADP(+) = 5-amino-6-(5-phospho-D-ribosylamino)uracil + NADPH + H(+) [RHEA:17845]

Sub-pathway: riboflavin from 2-hydroxy-3-oxobutyl phosphate and 5-amino-6-(D-ribitylamino)uracil
Step 1 of 2: 6,7-dimethyl-8-ribityllumazine synthase (EC 2.5.1.78). Genes: ribH (F3K02_09395, A0A7Y8GWJ2)
  (2S)-2-hydroxy-3-oxobutyl phosphate + 5-amino-6-(D-ribitylamino)uracil = 6,7-dimethyl-8-(1-D-ribityl)lumazine + phosphate + 2 H2O + H(+) [RHEA:26152]

Not placed at a step:
Other members. Genes: F3K02_14490 (A0A7Y8GX46)
